# Citrate cycle (TCA cycle) - Sphingomonas changnyeongensis
KEGG pathway schy00020
Organism: Sphingomonas changnyeongensis (Prokaryotes > Bacteria > Alphaproteobacteria > Sphingomonas)
The steps and any description are KEGG's general ones. This genome's genes are matched to them by orthology.
Class: Metabolism > Carbohydrate metabolism

The citrate cycle (TCA cycle, Krebs cycle) is an important aerobic pathway for the final steps of the oxidation of carbohydrates and fatty acids. The cycle starts with acetyl-CoA, the activated form of acetate, derived from glycolysis and pyruvate oxidation for carbohydrates and from beta oxidation of fatty acids. The two-carbon acetyl group in acetyl-CoA is transferred to the four-carbon compound of oxaloacetate to form the six-carbon compound of citrate. In a series of reactions two carbons in citrate are oxidized to CO2 and the reaction pathway supplies NADH for use in the oxidative phosphorylation and other metabolic processes. The pathway also supplies important precursor metabolites including 2-oxoglutarate. At the end of the cycle the remaining four-carbon part is transformed back to oxaloacetate. According to the genome sequence data, many organisms seem to lack genes for the full cycle, but contain genes for specific segments.

[Citrate cycle, second carbon oxidation, 2-oxoglutarate => oxaloacetate (module M00011, complete in this genome)]
(1) 2-Oxoglutarate + Enzyme N6-(lipoyl)lysine => [Dihydrolipoyllysine-residue succinyltransferase] S-succinyldihydrolipoyllysine. 2-Oxoglutarate + Thiamin diphosphate <=> 3-Carboxy-1-hydroxypropyl-ThPP + CO2 (R00621, EC 1.2.4.2). Catalysed by 2-oxoglutarate dehydrogenase E1 component: GVO57_07910. Then: 3-Carboxy-1-hydroxypropyl-ThPP + Enzyme N6-(lipoyl)lysine <=> [Dihydrolipoyllysine-residue succinyltransferase] S-succinyldihydrolipoyllysine + Thiamin diphosphate (R03316, EC 1.2.4.2). Catalysed by 2-oxoglutarate dehydrogenase E1 component: GVO57_07910. Alternatively: 2-Oxoglutarate + Enzyme N6-(lipoyl)lysine <=> [Dihydrolipoyllysine-residue succinyltransferase] S-succinyldihydrolipoyllysine + CO2 (R01700, EC 1.2.4.2). Catalysed by 2-oxoglutarate dehydrogenase E1 component: GVO57_07910.
(2) [Dihydrolipoyllysine-residue succinyltransferase] S-succinyldihydrolipoyllysine <=> Succinyl-CoA + Enzyme N6-(dihydrolipoyl)lysine. Succinyl-CoA + Enzyme N6-(dihydrolipoyl)lysine <=> CoA + [Dihydrolipoyllysine-residue succinyltransferase] S-succinyldihydrolipoyllysine (R02570, EC 2.3.1.61). Catalysed by 2-oxoglutarate dehydrogenase E2 component (dihydrolipoamide succinyltransferase): odhB (GVO57_07915).
(3) Enzyme N6-(dihydrolipoyl)lysine <=> Enzyme N6-(lipoyl)lysine. Enzyme N6-(dihydrolipoyl)lysine + NAD+ <=> Enzyme N6-(lipoyl)lysine + NADH + H+ (R07618, EC 1.8.1.4). Catalysed by dihydrolipoyl dehydrogenase: lpdA (GVO57_07920), lpdA (GVO57_11775).
(4) Succinyl-CoA <=> Succinate. ATP + Succinate + CoA <=> ADP + Orthophosphate + Succinyl-CoA (R00405, EC 6.2.1.5). Catalysed by succinyl-CoA synthetase alpha subunit: sucD (GVO57_07905); succinyl-CoA synthetase beta subunit: sucC (GVO57_02515).
(5) Succinate <=> Fumarate. Quinone + Succinate <=> Hydroquinone + Fumarate (R02164, EC 1.3.5.1). Catalysed by succinate dehydrogenase flavoprotein subunit: GVO57_04795; succinate dehydrogenase iron-sulfur subunit: sdhB (GVO57_07870); succinate dehydrogenase cytochrome b subunit: sdhC (GVO57_04785); succinate dehydrogenase membrane anchor subunit: sdhD (GVO57_04790).
(6) Fumarate <=> (S)-Malate. (S)-Malate <=> Fumarate + H2O (R01082, EC 4.2.1.2). Catalysed by fumarate hydratase, class I: GVO57_03555; fumarate hydratase, class II: fumC (GVO57_03735).
(7) (S)-Malate <=> Oxaloacetate. (S)-Malate + NAD+ <=> Oxaloacetate + NADH + H+ (R00342, EC 1.1.1.37). Catalysed by malate dehydrogenase: mdh (GVO57_07900).

[Pyruvate oxidation, pyruvate => acetyl-CoA (module M00307, complete in this genome)]
(1) Pyruvate + Thiamin diphosphate => 2-(alpha-Hydroxyethyl)thiamine diphosphate. Pyruvate + Thiamin diphosphate <=> 2-(alpha-Hydroxyethyl)thiamine diphosphate + CO2 (R00014, EC 1.2.4.1). Catalysed by pyruvate dehydrogenase E1 component subunit alpha: pdhA (GVO57_09625); pyruvate dehydrogenase E1 component subunit beta: GVO57_09630.
(2) 2-(alpha-Hydroxyethyl)thiamine diphosphate + Enzyme N6-(lipoyl)lysine <=> [Dihydrolipoyllysine-residue acetyltransferase] S-acetyldihydrolipoyllysine + Thiamin diphosphate (R03270, EC 1.2.4.1). Catalysed by pyruvate dehydrogenase E1 component subunit alpha: pdhA; pyruvate dehydrogenase E1 component subunit beta: GVO57_09630.
(3) [Dihydrolipoyllysine-residue acetyltransferase] S-acetyldihydrolipoyllysine <=> Acetyl-CoA + Enzyme N6-(dihydrolipoyl)lysine. Acetyl-CoA + Enzyme N6-(dihydrolipoyl)lysine <=> CoA + [Dihydrolipoyllysine-residue acetyltransferase] S-acetyldihydrolipoyllysine (R02569, EC 2.3.1.12). Catalysed by pyruvate dehydrogenase E2 component (dihydrolipoyllysine-residue acetyltransferase): GVO57_11785.
  Alternative to steps 1-3: Pyruvate => Acetyl-CoA. Pyruvate + CoA + NAD+ <=> Acetyl-CoA + CO2 + NADH + H+ (R00209, EC 1.2.1.104). Catalysed by pyruvate dehydrogenase E1 component subunit alpha: pdhA; pyruvate dehydrogenase E1 component subunit beta: GVO57_09630; dihydrolipoyl dehydrogenase: lpdA; pyruvate dehydrogenase E2 component (dihydrolipoyllysine-residue acetyltransferase): GVO57_11785.
(4) Enzyme N6-(dihydrolipoyl)lysine <=> Enzyme N6-(lipoyl)lysine. Reaction R07618 (lpdA), as in step 3 of module M00011.

[Citrate cycle (TCA cycle, Krebs cycle) (module M00009, partly present)]
(1) Acetyl-CoA + Oxaloacetate <=> Citrate. Citrate + CoA <=> Acetyl-CoA + H2O + Oxaloacetate (R00351, EC 2.3.3.1). Catalysed by citrate synthase: GVO57_10265, GVO57_11370.
(2) Citrate <=> Isocitrate. Citrate <=> cis-Aconitate + H2O (R01325, EC 4.2.1.3). Catalysed by aconitate hydratase: acnA (GVO57_10785). Then: Isocitrate <=> cis-Aconitate + H2O (R01900, EC 4.2.1.3). Catalysed by aconitate hydratase: acnA. Alternatively: Citrate <=> Isocitrate (R01324, EC 4.2.1.3). Catalysed by aconitate hydratase: acnA.
(3) Isocitrate => 2-Oxoglutarate. Reaction R01899 then R00268 or R00267 or R00709. No gene is listed for this step.
(4) 2-Oxoglutarate + Enzyme N6-(lipoyl)lysine => [Dihydrolipoyllysine-residue succinyltransferase] S-succinyldihydrolipoyllysine. Reaction R00621 (GVO57_07910), as in step 1 of module M00011. Then: Reaction R03316 (GVO57_07910), as in step 1 of module M00011. Alternatively: Reaction R01700 (GVO57_07910), as in step 1 of module M00011.
(5) [Dihydrolipoyllysine-residue succinyltransferase] S-succinyldihydrolipoyllysine <=> Succinyl-CoA + Enzyme N6-(dihydrolipoyl)lysine. Reaction R02570 (odhB), as in step 2 of module M00011.
(6) Enzyme N6-(dihydrolipoyl)lysine <=> Enzyme N6-(lipoyl)lysine. Reaction R07618 (lpdA), as in step 3 of module M00011.
(7) Succinyl-CoA <=> Succinate. Reaction R00405 (sucD, sucC), as in step 4 of module M00011.
(8) Succinate <=> Fumarate. Reaction R02164 (GVO57_04795, sdhB, sdhC, sdhD), as in step 5 of module M00011.
(9) Fumarate <=> (S)-Malate. Reaction R01082 (GVO57_03555, fumC), as in step 6 of module M00011.
(10) (S)-Malate <=> Oxaloacetate. Reaction R00342 (mdh), as in step 7 of module M00011.

[Further reactions]
  Oxaloacetate => Phosphoenolpyruvate. ATP + Oxaloacetate <=> ADP + Phosphoenolpyruvate + CO2 (R00341, EC 4.1.1.49). Catalysed by phosphoenolpyruvate carboxykinase (ATP): GVO57_08330.

[Compounds on the reference map, across all species]
Pyruvate; Acetyl-CoA; 2-Oxoglutarate; Oxaloacetate; Succinate; Thiamin diphosphate; Phosphoenolpyruvate; Succinyl-CoA; Fumarate; (S)-Malate; Citrate; Isocitrate; cis-Aconitate; 2-(alpha-Hydroxyethyl)thiamine diphosphate; Oxalosuccinate; 3-Carboxy-1-hydroxypropyl-ThPP; Enzyme N6-(lipoyl)lysine; Enzyme N6-(dihydrolipoyl)lysine; [Dihydrolipoyllysine-residue succinyltransferase] S-succinyldihydrolipoyllysine; [Dihydrolipoyllysine-residue acetyltransferase] S-acetyldihydrolipoyllysine

[Modules complete in this genome]
  Citrate cycle, second carbon oxidation, 2-oxoglutarate => oxaloacetate (M00011)
  Gluconeogenesis, oxaloacetate => fructose-6P (M00003)
  Pyruvate oxidation, pyruvate => acetyl-CoA (M00307)

[Related pathways]
  Glycolysis / Gluconeogenesis; Ascorbate and aldarate metabolism; Fatty acid biosynthesis; Fatty acid degradation; Oxidative phosphorylation; Arginine biosynthesis; Alanine, aspartate and glutamate metabolism; Valine, leucine and isoleucine degradation; Tyrosine metabolism; D-Amino acid metabolism; Glyoxylate and dicarboxylate metabolism
